Organism: Capsicum annuum
Source: MapMan bin assignment (PLAZA 5.0)

Genes assigned to this bin (1):
- CAN.G1226.43

MapMan bin: Coenzyme metabolism > prenylquinone biosynthesis > solanesyl diphosphate synthase activities > trans-long-chain prenyl diphosphate synthase (PPPS)
Identifier: 7.8.2.2
Parent bin: Coenzyme metabolism > prenylquinone biosynthesis > solanesyl diphosphate synthase activities
